# Cell cycle organisation > DNA replication > elongation > DNA polymerase delta complex > component POLD4

Organism: Eragrostis curvula
Source: MapMan bin assignment (PLAZA 5.0)

Genes assigned to this bin (3):
- EJB05_09371
- EJB05_47845
- EJB05_42317

Identifier: 13.2.3.2.4
Parent bin: Cell cycle organisation > DNA replication > elongation > DNA polymerase delta complex
